MapMan bin: Lipid metabolism > fatty acid biosynthesis > plastidial fatty acid synthase (ptFAS) system > hydroxyacyl-ACP dehydratase (ptHD)
Species: Digitaria exilis
Database: MapMan bin assignment (PLAZA 5.0)
Identifier: 5.1.4.3
Parent bin: Lipid metabolism > fatty acid biosynthesis > plastidial fatty acid synthase (ptFAS) system

Genes assigned to this bin (2):
- Dexi6A01G0007930
- Dexi6B01G0006640
